1347903.3 (emmamglass/ProbioticsAndWomensHealth): Fatty Acid Degradation
Organism: Lederbergia wuyishanensis
6 reactions and 17 genes.
The model file names no subsystems; reactions are grouped by the subsystem or pathway that their identifiers have in BiGG, VMH, KEGG or MetaCyc, so a group may be only a fragment of its pathway.
Identifiers like aamy:GFC30_272 are KEGG genes, often of other species, which seem to stand in for this genome's matching genes.

1. primary_alcohol:NAD+ oxidoreductase, EC 1.1.1.1, 1.1.1.71
   1-Alcohol + NAD <=> NADH + H+ + RCHO  (cytosol)
   Genes: aamy:GFC30_272 or bon:A361_05180 or bthv:CQJ30_01115 or btk:BT9727_0165 or rpc:RPC_2974

2. Aldehyde:NAD+ oxidoreductase, EC 1.2.1.3, 1.2.1.5
   H2O + NAD + RCHO <=> Fatty acid + NADH + 2 H+  (cytosol)
   Genes: bcoa:BF29_303 or bcoh:BC6307_14935

3. Butanoyl-CoA:oxygen 2-oxidoreductase, EC 1.3.3.6, 1.3.8.1, 1.3.99.-
   FAD + Butyryl-CoA <=> Crotonyl-CoA + FADH2  (cytosol)
   Genes: chy:CHY_1350 or bfd:NCTC4823_00416 or ctc:CTC_01387 or eat:EAT1b_0815 or oih:OB1695

4. Probable Enoyl-Coa Hydratase/Isomerase, EC 4.2.1.-, 4.2.1.17, 4.2.1.55
   H2O + Crotonyl-CoA <=> (S)-3-Hydroxybutyryl-CoA  (cytosol)
   Genes: dex:HWD60_13890 or bko:CKF48_16670 or bif:N288_07045

5. Long-Chain-3-Hydroxyacyl-Coa Dehydrogenase, EC 1.1.1.211, 1.1.1.35
   NAD + (S)-3-Hydroxybutyryl-CoA <=> NADH + H+ + Acetoacetyl-CoA  (cytosol)
   Genes: bfd:NCTC4823_01056

6. Acetyl-Coa C-Acyltransferase, Putative / 3-Ketoacyl-Coa Thiolase, Putative, EC 2.3.1.9
   2 Acetyl-CoA <=> CoA + Acetoacetyl-CoA  (cytosol)
   Genes: bfd:NCTC4823_00413

Genes: bcoa:BF29_303, bcoh:BC6307_14935, aamy:GFC30_272, bon:A361_05180, bthv:CQJ30_01115, btk:BT9727_0165, rpc:RPC_2974, chy:CHY_1350, bfd:NCTC4823_00416, ctc:CTC_01387, eat:EAT1b_0815, oih:OB1695, dex:HWD60_13890, bko:CKF48_16670, bif:N288_07045, bfd:NCTC4823_01056, bfd:NCTC4823_00413